Glutathione metabolism - Xylanimonas allomyrinae
KEGG pathway xyl00480
Organism: Xylanimonas allomyrinae (Prokaryotes > Bacteria > Actinomycetota > Xylanimonas)
Derived from the reference map by orthology, which does not show that the pathway is active here.
Only part of this genome's gene assignments is listed here.
Class: Metabolism > Metabolism of other amino acids

[Reactions]
- Glutathione => Glutathione disulfide. Hydrogen peroxide + 2 Glutathione <=> Glutathione disulfide + 2 H2O (R00274, EC 1.11.1.9). Catalysed by glutathione peroxidase: ET495_16035.
- Glutathione => Cys-Gly + L-Glutamate. Glutathione + H2O <=> Cys-Gly + L-Glutamate (R00494, EC 3.4.19.13). Catalysed by gamma-glutamyltranspeptidase / glutathione hydrolase: ET495_07145.
- Cys-Gly => Glycine + L-Cysteine. Cys-Gly + H2O <=> L-Cysteine + Glycine (R00899, EC 3.4.11.1). Catalysed by leucyl aminopeptidase: ET495_06405.
- Glutathione + L-Amino acid => (5-L-Glutamyl)-L-amino acid + Cys-Gly. Glutathione + L-Amino acid <=> Cys-Gly + (5-L-Glutamyl)-L-amino acid (R01262, EC 2.3.2.2). Catalysed by gamma-glutamyltranspeptidase / glutathione hydrolase: ET495_07145.
- R-S-Glutathione => R-S-Cysteinylglycine + L-Glutamate. R-S-Glutathione + H2O <=> R-S-Cysteinylglycine + L-Glutamate (R03916, EC 2.3.2.2). Catalysed by gamma-glutamyltranspeptidase / glutathione hydrolase: ET495_07145.
- R-S-Cysteinylglycine => S-Substituted L-cysteine + Glycine. R-S-Cysteinylglycine + H2O <=> S-Substituted L-cysteine + Glycine (R04951, EC 3.4.11.1). Catalysed by leucyl aminopeptidase: ET495_06405.
- NADP+ => NADPH. Isocitrate + NADP+ <=> 2-Oxoglutarate + CO2 + NADPH + H+ (R00267, EC 1.1.1.42). Catalysed by isocitrate dehydrogenase: ET495_11520.
- NADP+ => NADPH. 6-Phospho-D-gluconate + NADP+ <=> D-Ribulose 5-phosphate + CO2 + NADPH + H+ (R01528, EC 1.1.1.44). Catalysed by 6-phosphogluconate dehydrogenase: gndA (ET495_05725), gnd (ET495_13015).
- NADP+ => NADPH. beta-D-Glucose 6-phosphate + NADP+ <=> D-Glucono-1,5-lactone 6-phosphate + NADPH + H+ (R02736, EC 1.1.1.363, 1.1.1.49). Catalysed by glucose-6-phosphate 1-dehydrogenase: ET495_03930.
